Organism: Mus musculus (translated from human by orthology)
Modification: phosphorylation
Evidence: text mining, prediction, high-throughput screens or automatic expansion of pathway diagrams; not curated as such by hand; the effect may be indirect

Proteins and sites reported downstream:
[this protein]: Ser368 [REACH, RLIMS-P, Sparser; PMID 12697837, 21532342, 21630325, 23587598, 28174541]

Upstream protein: Gja1
Protein name: Gap junction alpha-1 protein